L-phenylalanine biosynthesis in Myroides marinus

Class: Amino-acid biosynthesis. Proteins placed by automatic annotation (unreviewed entries).

Sub-pathway: phenylpyruvate from prephenate
Step 1 of 1: prephenate dehydratase (EC 4.2.1.51). Genes: AV926_04365 (A0A164ADV2)
  prephenate + H(+) = 3-phenylpyruvate + CO2 + H2O [RHEA:21648]
